Cholesterol metabolism in Clunio marinus

Class: Steroid metabolism. Proteins placed by automatic annotation (unreviewed entries).

Member: adrenodoxin-NADP(+) reductase (EC 1.18.1.6). Genes: CLUMA_CG013734 (A0A1J1IJV3)
  2 reduced [adrenodoxin] + NADP(+) + H(+) = 2 oxidized [adrenodoxin] + NADPH [RHEA:42312]
